Phosphonate and phosphinate metabolism - Colias croceus (clouded yellow)
KEGG pathway ccrc00440
Organism: Colias croceus (clouded yellow) (Eukaryotes > Animals > Insects > Lepidoptera)
Genes are placed on KEGG's reference pathway by orthology. The organism may not use every step.
Class: Metabolism > Metabolism of other amino acids

Natural products containing carbon-phosphorous bonds, so-called C-P compounds, are derivatives of phosphonate and phosphinate with substitution of alkyl group for hydrogen of phosphorus-hydrogen bonds. C-P compounds have been found in many organisms, but only protists and bacteria, mostly Actinobacteria, have biosynthetic capacity. A common reaction in the biosynthetic pathway is C-P bond forming reaction from phosphoenolpyruvate (PEP) to phosphonopyruvate (PnPy) catalyzed by PEP phosphomutase. 2-Aminoethylphosphonate (AEP) is the most abundant C-P compound in the natural world. AEP derivatives include phosphonoprotein, phosphonoglycan, and phosphonolipid. Other known C-P compounds are bioactive substances used in medicine (antibiotics) and agriculture (herbicide) such as fosfomycin, FR-33289, rhizocticin, and bialaphos.

## Reactions
  2-Aminoethylphosphonate => CMP-2-aminoethylphosphonate. CTP + 2-Aminoethylphosphonate <=> Diphosphate + CMP-2-aminoethylphosphonate (R04247, EC 2.7.7.14). Catalysed by ethanolamine-phosphate cytidylyltransferase: Pect (123694160).
  CMP-2-aminoethylphosphonate => Diacylglyceryl-2-aminoethylphosphonate. CMP-2-aminoethylphosphonate + 1,2-Diacyl-sn-glycerol <=> CMP + Diacylglyceryl-2-aminoethylphosphonate (R04920, EC 2.7.8.1). Catalysed by ethanolaminephosphotransferase: 123701704, 123701710; choline/ethanolamine phosphotransferase: bbc (123692123).
  N-Trimethyl-2-aminoethylphosphonate => CMP-N-trimethyl-2-aminoethylphosphonate. CTP + N-Trimethyl-2-aminoethylphosphonate <=> Diphosphate + CMP-N-trimethyl-2-aminoethylphosphonate (R02590, EC 2.7.7.15). Catalysed by choline-phosphate cytidylyltransferase: 123704884.
  CMP-N-trimethyl-2-aminoethylphosphonate => Diacylglyceryl-N-trimethyl-2-aminoethylphosphonate. CMP-N-trimethyl-2-aminoethylphosphonate + 1,2-Diacyl-sn-glycerol <=> CMP + Diacylglyceryl-N-trimethyl-2-aminoethylphosphonate (R04922, EC 2.7.8.2). Catalysed by choline/ethanolamine phosphotransferase: bbc.
